Lipoprotein biosynthesis (signal peptide cleavage) in Draconibacterium halophilum

Class: Protein modification. Proteins placed by automatic annotation (unreviewed entries).

Other members. Genes: lspA (G0Q07_00720, A0A6C0R7R5)
